DTTP biosynthesis in Mucilaginibacter gossypii

Class: Pyrimidine metabolism. Proteins placed by automatic annotation (unreviewed entries).

Member: thymidylate synthase (EC 2.1.1.45). Genes: thyA (SAMN05192573_101116, A0A1G7N2S1)
  dUMP + (6R)-5,10-methylene-5,6,7,8-tetrahydrofolate = 7,8-dihydrofolate + dTMP [RHEA:12104]
